Purine and Pyrimidine Biosynthesis in Crenobacter luteus CN10
Subsystem of EMBL GEMs Crenobacter luteus CN10, a genome-scale metabolic model of Crenobacter luteus CN10. It holds 21 reactions and 22 genes.
The model file names no subsystems; reactions are grouped by the subsystem or pathway that their identifiers have in BiGG, VMH, KEGG or MetaCyc, so a group may be only a fragment of its pathway.

1. Aspartate carbamoyltransferase, EC 2.1.3.2
   L-Aspartate + Carbamoyl phosphate → N-Carbamoyl-L-aspartate + H+ + Phosphate  (cytosol)
   Genes: WP_066612257.1 or (WP_066612256.1 and WP_066612257.1)

2. Dihydroorotase, EC 3.5.2.3
   (S)-Dihydroorotate + H2O ⇌ N-Carbamoyl-L-aspartate + H+  (cytosol)
   Genes: WP_066614941.1

3. CTP synthase (glutamine), EC 6.3.4.2
   ATP + L-Glutamine + H2O + UTP → ADP + CTP + L-Glutamate + 2 H+ + Phosphate  (cytosol)
   Genes: WP_066611613.1

4. Dihydoorotic acid dehydrogenase  irreversible, EC 1.3.99.11
   (S)-Dihydroorotate + O2 → Hydrogen peroxide + Orotate  (cytosol)
   Genes: WP_082824196.1

5. Orotate phosphoribosyltransferase, EC 2.4.2.10
   Orotidine 5'-phosphate + Diphosphate ⇌ Orotate + 5-Phospho-alpha-D-ribose 1-diphosphate  (cytosol)
   Genes: WP_066609897.1

6. Glutamine phosphoribosyldiphosphate amidotransferase, EC 2.4.2.14
   L-Glutamine + H2O + 5-Phospho-alpha-D-ribose 1-diphosphate → L-Glutamate + Diphosphate + 5-Phospho-beta-D-ribosylamine  (cytosol)
   Genes: WP_066609830.1

7. Phosphoribosylglycinamide synthase, EC 6.3.4.13
   ATP + Glycine + 5-Phospho-beta-D-ribosylamine ⇌ ADP + N1-(5-Phospho-D-ribosyl)glycinamide + H+ + Phosphate  (cytosol)
   Genes: WP_066611125.1

8. Phosphoribosylglycinamide formyltransferase, EC 2.1.2.2
   10-Formyltetrahydrofolate + N1-(5-Phospho-D-ribosyl)glycinamide ⇌ N2-Formyl-N1-(5-phospho-D-ribosyl)glycinamide + H+ + 5,6,7,8-Tetrahydrofolate  (cytosol)
   Genes: WP_066613373.1

9. Phosphoribosylformylglycinamidine synthase, EC 6.3.5.3
   ATP + N2-Formyl-N1-(5-phospho-D-ribosyl)glycinamide + L-Glutamine + H2O → ADP + 2-(Formamido)-N1-(5-phospho-D-ribosyl)acetamidine + L-Glutamate + H+ + Phosphate  (cytosol)
   Genes: WP_066609579.1

10. Phosphoribosylaminoimidazole synthase, EC 6.3.3.1
   ATP + 2-(Formamido)-N1-(5-phospho-D-ribosyl)acetamidine → ADP + 5-amino-1-(5-phospho-D-ribosyl)imidazole + 2 H+ + Phosphate  (cytosol)
   Genes: WP_066613371.1

11. Phosphoribosylaminoimidazolecarboxamide formyltransferase, EC 2.1.2.3
   10-Formyltetrahydrofolate + 5-Amino-1-(5-Phospho-D-ribosyl)imidazole-4-carboxamide ⇌ 5-Formamido-1-(5-phospho-D-ribosyl)imidazole-4-carboxamide + 5,6,7,8-Tetrahydrofolate  (cytosol)
   Genes: WP_066611121.1

12. IMP cyclohydrolase, EC 3.5.4.10
   H2O + IMP ⇌ 5-Formamido-1-(5-phospho-D-ribosyl)imidazole-4-carboxamide  (cytosol)
   Genes: WP_066611121.1

13. Orotidine-5'-phosphate decarboxylase, EC 4.1.1.23
   H+ + Orotidine 5'-phosphate → CO2 + UMP  (cytosol)
   Genes: WP_066611445.1

14. Phosphoribosylaminoimidazolesuccinocarboxamide synthase, EC 6.3.2.6
   5-amino-1-(5-phospho-D-ribosyl)imidazole-4-carboxylate + L-Aspartate + ATP → (S)-2-[5-Amino-1-(5-phospho-D-ribosyl)imidazole-4-carboxamido]succinate + ADP + H+ + Phosphate  (cytosol)
   Genes: WP_066610238.1

15. Adenylosuccinate lyase, EC 4.3.2.2
   (S)-2-[5-Amino-1-(5-phospho-D-ribosyl)imidazole-4-carboxamido]succinate ⇌ 5-Amino-1-(5-Phospho-D-ribosyl)imidazole-4-carboxamide + Fumarate  (cytosol)
   Genes: WP_066612930.1

16. Adenylsuccinate lyase, EC 4.3.2.2
   N6-(1,2-Dicarboxyethyl)-AMP ⇌ AMP + Fumarate  (cytosol)
   Genes: WP_066612930.1

17. Fumarate dependent DHORD, EC 1.3.98.1
   (S)-Dihydroorotate + Fumarate → Orotate + Succinate  (cytosol)
   Genes: WP_082824196.1

18. Adenylosuccinate synthase, EC 6.3.4.4
   L-Aspartate + GTP + IMP → N6-(1,2-Dicarboxyethyl)-AMP + GDP + 2 H+ + Phosphate  (cytosol)
   Genes: WP_066611407.1

19. GMP reductase, EC 1.7.1.7
   GMP + 2 H+ + NADPH → IMP + NADP+ + Ammonium  (cytosol)
   Genes: WP_066614513.1

20. IMP dehydrogenase, EC 1.1.1.205
   H2O + IMP + NAD+ → H+ + NADH + Xanthosine 5'-phosphate  (cytosol)
   Genes: WP_066609618.1 or WP_066613613.1 or WP_066614665.1

21. GMP synthase, EC 6.3.5.2
   ATP + L-Glutamine + H2O + Xanthosine 5'-phosphate → AMP + L-Glutamate + GMP + 2 H+ + Diphosphate  (cytosol)
   Genes: WP_066611380.1 or WP_066611640.1